XMP biosynthesis via de novo pathway in Litomosoides sigmodontis

Class: Purine metabolism. Proteins placed by automatic annotation (unreviewed entries).

Sub-pathway: XMP from IMP
Step 1 of 1: IMP dehydrogenase (EC 1.1.1.205). Genes: NLS_LOCUS264 (A0A3P6S7F1)
  IMP + NAD(+) + H2O = XMP + NADH + H(+) [RHEA:11708]
